MapMan bin: Cell cycle organisation > mitosis and meiosis > metaphase to anaphase transition > Anaphase-Promoting Complex/Cyclosome (APC/C)-dependent ubiquitination > APC/C E3 ubiquitin protein ligase complex > platform subcomplex > component APC5
Species: Utricularia gibba
Database: MapMan bin assignment (PLAZA 5.0)
Identifier: 13.3.3.1.1.1.3
Parent bin: Cell cycle organisation > mitosis and meiosis > metaphase to anaphase transition > Anaphase-Promoting Complex/Cyclosome (APC/C)-dependent ubiquitination > APC/C E3 ubiquitin protein ligase complex > platform subcomplex

Genes assigned to this bin (1):
- unitig_37.g12587
